A KEGG organism pathway
Organism: Costertonia aggregata (Prokaryotes > Bacteria > Bacteroidota > Costertonia)
Derived from the reference map by orthology, which does not show that the pathway is active here.

[Reaction sequence 1 (genes listed for only part of it)]
1) Sulfate <=> Adenylyl sulfate. ATP + Sulfate <=> Diphosphate + Adenylyl sulfate (R00529, EC 2.7.7.4). Catalysed by sulfate adenylyltransferase subunit 1: HYG79_03510; sulfate adenylyltransferase subunit 2: cysD (HYG79_03515).
2) Adenylyl sulfate => 3'-Phosphoadenylyl sulfate. Reaction R00509. No gene is listed for this step.
3) 3'-Phosphoadenylyl sulfate => Sulfite. Thioredoxin + 3'-Phosphoadenylyl sulfate <=> Thioredoxin disulfide + Sulfite + Adenosine 3',5'-bisphosphate (R02021, EC 1.8.4.8). Catalysed by phosphoadenosine phosphosulfate reductase: HYG79_03520.
4) Sulfite <=> Hydrogen sulfide. Hydrogen sulfide + 3 NADP+ + 3 H2O <=> Sulfite + 3 NADPH + 3 H+ (R00858, EC 1.8.1.2). Catalysed by sulfite reductase (NADPH) flavoprotein alpha-component: HYG79_13325. Alternatively: Hydrogen sulfide + 6 Oxidized ferredoxin + 3 H2O <=> Sulfite + 6 Reduced ferredoxin + 6 H+ (R00859, EC 1.8.7.1). Catalysed by sulfite reductase (ferredoxin): HYG79_03505.

[Further reactions]
  L-Serine => O-Acetyl-L-serine. L-Serine + Acetyl-CoA <=> O-Acetyl-L-serine + CoA (R00586, EC 2.3.1.30). Catalysed by serine O-acetyltransferase: HYG79_15520, HYG79_17235.
  3'-Phosphoadenylyl sulfate => Adenylyl sulfate. 3'-Phosphoadenylyl sulfate + H2O <=> Adenylyl sulfate + Orthophosphate (R00508, EC 3.1.3.7). Catalysed by bifunctional oligoribonuclease and PAP phosphatase NrnA: HYG79_01615.
  O-Succinyl-L-homoserine + Hydrogen sulfide => Succinate + L-Homocysteine. O-Succinyl-L-homoserine + Hydrogen sulfide <=> L-Homocysteine + Succinate (R01288, EC 2.5.1.-). Catalysed by O-succinylhomoserine sulfhydrylase: HYG79_03555.

This pathway is Sulfur metabolism - Costertonia aggregata.
KEGG pathway cagg00920
Class: Metabolism > Energy metabolism
